Aminoacyl-tRNA biosynthesis in Thermococcus sibiricus (strain MM 739 / DSM 12597)
Subsystem of Path2Models BMID000000141148, a genome-scale metabolic model of Thermococcus sibiricus (strain MM 739 / DSM 12597). It holds 23 reactions and 49 genes.
The model assigns no subsystems; reactions are grouped by the KEGG pathway of their KEGG reaction, so a group may be only a fragment of its pathway. Arrows are two-way because the pipeline did not curate directions.

1. L-Cysteine:tRNA(Cys) ligase (AMP-forming) (MNXR55176_i), EC 6.1.1.16
   H(+) + ATP + L-cysteine zwitterion + tRNA(Cys) <=> diphosphate(3-) + AMP + L-cysteinyl-tRNA(Cys)  (intracellular)
   Genes: cysS or MetaCyc_GHMS_179_MONOMER
   KEGG R03650

2. L-glutamate:tRNA(Glu) ligase (AMP-forming) (MNXR48752_i), EC 6.1.1.17, 6.1.1.24
   ATP + L-glutamate + tRNA(Glu) <=> diphosphate(3-) + AMP + L-glutamyl-tRNA(Glu)  (intracellular)
   Genes: TSIB_RS02655 or MetaCyc_GHMS_555_MONOMER
   KEGG R05578

3. Glu-tRNA(Gln):L-glutamine amido-ligase(ADP-forming) (MNXR59559_i), EC 6.3.5.7
   H2O + ATP + L-glutamine zwitterion + L-glutamyl-tRNA(Glu) <=> 2 H(+) + ADP + L-glutamate + Gln-tRNA(Gln) + phosphate  (intracellular)
   Genes: gatD or gatE or MetaCyc_GHMS_629_MONOMER or MetaCyc_GHMS_630_MONOMER
   KEGG R03905

4. L-Glutamine:tRNA(Gln) ligase (AMP-forming) (MNXR35885_i), EC 6.1.1.18
   H(+) + diphosphate(3-) + AMP + Gln-tRNA(Gln) <=> ATP + L-glutamine zwitterion + tRNA(Gln)  (intracellular)
   KEGG R03652

5. L-Glutamate:tRNA(Gln) ligase (AMP-forming) (MNXR59509_i), EC 6.1.1.24
   H(+) + ATP + tRNA(Gln) + L-glutamate <=> diphosphate(3-) + AMP + L-glutamyl-tRNA(Glu)  (intracellular)
   Genes: MetaCyc_GHMS_555_MONOMER
   KEGG R03651

6. L-Isoleucine:tRNA(Ile) ligase (AMP-forming) (MNXR48610_i), EC 6.1.1.5
   H(+) + diphosphate(3-) + AMP + L-isoleucyl-tRNA(Ile) <=> L-isoleucine zwitterion + ATP + tRNA(Ile)  (intracellular)
   Genes: ileS or MetaCyc_GHMS_1155_MONOMER
   KEGG R03656

7. L-Asparagine:tRNA(Asn) ligase (AMP-forming) (MNXR48605_i), EC 6.1.1.22
   H(+) + diphosphate(3-) + AMP + Asn-tRNA(Asn) <=> L-asparagine zwitterion + ATP + tRNA(Asn)  (intracellular)
   Genes: asnS or TSIB_RS07365 or MetaCyc_GHMS_1022_MONOMER or MetaCyc_GHMS_1556_MONOMER
   KEGG R03648

8. L-Histidine:tRNA(His) ligase (AMP-forming) (MNXR48609_i), EC 6.1.1.21
   H(+) + diphosphate(3-) + AMP + L-histidyl-tRNA(His) <=> L-histidine zwitterion + ATP + tRNA(His)  (intracellular)
   Genes: hisS or MetaCyc_GHMS_80_MONOMER
   KEGG R03655

9. L-Phenylalanine:tRNA(Ala) ligase (AMP-forming) (MNXR48614_i), EC 6.1.1.20
   H(+) + diphosphate(3-) + AMP + L-phenylalanyl-tRNA(Phe) <=> ATP + tRNA(Phe) + L-phenylalanine  (intracellular)
   Genes: pheS or pheT or MetaCyc_GHMS_637_MONOMER or MetaCyc_GHMS_638_MONOMER
   KEGG R03660

10. L-Arginine:tRNA(Arg) ligase (AMP-forming) (MNXR48603_i), EC 6.1.1.19
   2 H(+) + diphosphate(3-) + AMP + Arg-tRNA(Arg) <=> ATP + L-argininium(1+) + tRNA(Arg)  (intracellular)
   Genes: TSIB_RS09370 or MetaCyc_GHMS_1970_MONOMER
   KEGG R03646

11. glycine:tRNA(Gly) ligase (AMP-forming) (MNXR48608_i), EC 6.1.1.14
   H(+) + diphosphate(3-) + AMP + glycyl-tRNA(Gly) <=> glycine + ATP + tRNA(Gly)  (intracellular)
   Genes: glyS or MetaCyc_GHMS_981_MONOMER
   KEGG R03654

12. L-Aspartate:tRNA(Asp) ligase (AMP-forming) (MNXR55086_i), EC 6.1.1.12, 6.1.1.23
   ATP + L-aspartate(1-) + tRNA(Asp) <=> diphosphate(3-) + AMP + L-aspartyl-tRNA(Asn)  (intracellular)
   Genes: aspS or MetaCyc_GHMS_454_MONOMER
   KEGG R05577

13. L-Serine:tRNA(Ser) ligase (AMP-forming) (MNXR48615_i), EC 6.1.1.11
   H(+) + diphosphate(3-) + AMP + L-seryl-tRNA(Ser) <=> ATP + L-serine + tRNA(Ser)  (intracellular)
   Genes: serS or MetaCyc_GHMS_1432_MONOMER
   KEGG R03662

14. L-serine:tRNASec ligase (AMP-forming) (MNXR60695_i), EC 6.1.1.11
   H(+) + ATP + L-serine + tRNA(Sec) <=> diphosphate(3-) + AMP + L-seryl-tRNA(Sec)  (intracellular)
   Genes: serS or MetaCyc_GHMS_1432_MONOMER
   KEGG R08218

15. L-Methionine:tRNAMet ligase (AMP-forming) (MNXR48613_i), EC 6.1.1.10
   H(+) + diphosphate(3-) + AMP + Met-tRNA(Met) <=> ATP + L-methionine zwitterion + tRNA(Met)  (intracellular)
   Genes: metG or MetaCyc_GHMS_138_MONOMER
   KEGG R03659

16. L-Valine:tRNAVal ligase (AMP-forming) (MNXR50045_i), EC 6.1.1.9
   H(+) + diphosphate(3-) + AMP + L-valyl-tRNA(Val) <=> L-valine zwitterion + ATP + tRNA(Val)  (intracellular)
   Genes: TSIB_RS04720 or MetaCyc_GHMS_996_MONOMER
   KEGG R03665

17. L-Alanine:tRNA(Ala) ligase (AMP-forming) (MNXR39686_i), EC 6.1.1.7
   H(+) + diphosphate(3-) + AMP + Ala-tRNA(Ala) <=> ATP + L-alanine zwitterion + tRNA(Ala)  (intracellular)
   Genes: alaS or MetaCyc_GHMS_231_MONOMER or MetaCyc_GHMS_1641_MONOMER or MetaCyc_GHMS_1832_MONOMER or MetaCyc_GHMS_1855_MONOMER
   KEGG R03038

18. L-Lysine:tRNALys ligase (AMP-forming) (MNXR55679_i), EC 6.1.1.6
   H(+) + ATP + L-lysinium(1+) + MNXM95609 <=> diphosphate(3-) + AMP + L-lysyl-tRNA(Lys)  (intracellular)
   Genes: lysS or MetaCyc_GHMS_124_MONOMER
   KEGG R03658

19. L-Leucine:tRNA(Leu) ligase (AMP-forming) (MNXR48611_i), EC 6.1.1.4
   H(+) + diphosphate(3-) + AMP + Leu-tRNA(Leu) <=> L-leucine zwitterion + ATP + tRNA(Leu)  (intracellular)
   Genes: leuS or MetaCyc_GHMS_264_MONOMER
   KEGG R03657

20. L-Threonine:tRNA(Thr) ligase (AMP-forming) (MNXR48616_i), EC 6.1.1.3
   H(+) + diphosphate(3-) + AMP + L-threonyl-tRNA(Thr) <=> L-threonine zwitterion + ATP + tRNA(Thr)  (intracellular)
   Genes: TSIB_RS02440 or MetaCyc_GHMS_510_MONOMER
   KEGG R03663

21. L-Tryptophan -tRNA(Trp) ligase (AMP-forming) (MNXR48617_i), EC 6.1.1.2
   H(+) + diphosphate(3-) + AMP + L-tryptophyl-tRNA(Trp) <=> ATP + tRNA(Trp) + L-tryptophan zwitterion  (intracellular)
   Genes: TSIB_RS09540 or MetaCyc_GHMS_2010_MONOMER
   KEGG R03664

22. L-Tyrosine:tRNA(Tyr) ligase (AMP-forming) (MNXR39679_i), EC 6.1.1.1
   H(+) + diphosphate(3-) + AMP + L-tyrosyl-tRNA(Tyr) <=> ATP + L-tyrosine zwitterion + tRNA(Tyr)  (intracellular)
   Genes: TSIB_RS01090 or MetaCyc_GHMS_229_MONOMER
   KEGG R02918

23. L-proline:tRNA(Pro) ligase (AMP-forming) (MNXR39691_i), EC 6.1.1.15
   H(+) + diphosphate(3-) + AMP + L-prolyl-tRNA(Pro) <=> L-proline + ATP + tRNA(Pro)  (intracellular)
   Genes: proS or MetaCyc_GHMS_1044_MONOMER
   KEGG R03661